Organism: Blyttiomyces helicus. Proteins placed by automatic annotation (unreviewed entries).

Member. Genes: BDK51DRAFT_30800 (A0A4P9WIF4)
  ATP + H2O = ADP + phosphate + H(+) [RHEA:13065]
Other members. Genes: MEF1 (BDK51DRAFT_36299, A0A4P9WIY4)

Pathway: polypeptide chain elongation (protein biosynthesis) in Blyttiomyces helicus.
